Organism: Pseudoloma neurophilia. Proteins placed by automatic annotation (unreviewed entries).

Member: ribonucleoside-diphosphate reductase (EC 1.17.4.1). Genes: M153_6680004595 (A0A0R0M2L3)
  a 2'-deoxyribonucleoside 5'-diphosphate + [thioredoxin]-disulfide + H2O = a ribonucleoside 5'-diphosphate + [thioredoxin]-dithiol [RHEA:23252]

Pathway: DNA replication (genetic information processing) in Pseudoloma neurophilia.
